Ethylbenzene degradation in Methanocella paludicola (strain DSM 17711 / JCM 13418 / NBRC 101707 / SANAE)
Subsystem of Path2Models BMID000000141079, a genome-scale metabolic model of Methanocella paludicola (strain DSM 17711 / JCM 13418 / NBRC 101707 / SANAE). It holds 1 reaction and 1 gene.
The model assigns no subsystems; reactions are grouped by the KEGG pathway of their KEGG reaction, so a group may be only a fragment of its pathway. Arrows are two-way because the pipeline did not curate directions.

1. R05440, EC 1.14.12.-
   H(+) + NADH(2-) + ethylbenzene + dioxygen <-> cis-1,2-dihydro-3-ethylcatechol + NAD(+)  (intracellular)
   Genes: MCP_RS01970 [MCP_0385]